CADM1
Organism: Bos taurus

Ligands in cell-cell communication lists:
- CADM1: listed by ConnectomeDB2025; inferred from the human pair; PMID 17250899, 25268382, 30131958
- CADM2: listed by ConnectomeDB2025; inferred from the human pair; PMID 30131958
- CADM3: listed by ConnectomeDB2025; inferred from the human pair; PMID 15741237, 30131958
- CADM4: listed by ConnectomeDB2025; inferred from the human pair; PMID 30131958
- CRTAM: listed by ConnectomeDB2025; inferred from the human pair; PMID 16091383, 30131958
- NECTIN3: listed by ConnectomeDB2025; inferred from the human pair; PMID 22703826